Cobalamine/B12 biosynthesis in Cutibacterium acnes KPA171202

Genome GCF_000008345.1 (Actinomycetota); 19 of 24 orthologous groups present.

- CysG, Uroporphyrinogen-III C-methyltransferase (COG0007; EC 2.1.1.107): PPA_RS01655 (WP_002517192.1, 571 aa), PPA_RS02220 (WP_002517252.1, 258 aa)
- CobF, Precorrin-2 methylase (COG2243; EC 2.1.1.130): PPA_RS02125 (WP_002531167.1, 251 aa), PPA_RS09660 (WP_002524506.1, 260 aa)
- CobJ, Precorrin-3B methylase (COG1010; EC 2.1.1.131): PPA_RS02135 (WP_002531166.1, 856 aa)
- CobM, Precorrin-4 methylase (COG2875; EC 2.1.1.133;EC 2.1.1.271): PPA_RS02130 (WP_002515099.1, 323 aa)
- CobK, Precorrin-6x reductase (COG2099; EC 1.3.1.54): PPA_RS02225 (WP_002517307.1, 250 aa)
- CobL, Precorrin-6B methylase 1 (COG2241; EC 2.1.1.132): PPA_RS02135 (WP_002531166.1, 856 aa)
- CobL, Precorrin-6B methylase 2 (COG2242; EC 2.1.1.132): PPA_RS02205 (WP_002515098.1, 198 aa)
- CobH, Precorrin-8X methylmutase CbiC/CobH (COG2082; EC 5.4.99.61): PPA_RS02175 (WP_002531164.1, 226 aa)
- CobB, Cobyrinic acid a,c-diamide synthase (COG1797; EC 6.3.5.9;EC6.3.5.11): PPA_RS02215 (WP_011183672.1, 807 aa)
- CobN, Cobalamin biosynthesis protein CobN, Mg-chelatase (COG1429; EC 6.6.1.2): PPA_RS00515 (WP_002530840.1, 1301 aa)
- BtuR, ATP:corrinoid adenosyltransferase (COG2109; EC 2.5.1.17): PPA_RS02210 (WP_002515069.1, 204 aa)
- PduO, Cob(II)alamin adenosyltransferase (COG2096; EC 2.5.1.17): PPA_RS06240 (WP_002516791.1, 221 aa)
- CobQ, Cobyric acid synthase (COG1492; EC 6.3.5.10): PPA_RS02120 (WP_002518756.1, 490 aa)
- CbiB, Cobalamin biosynthesis protein CobD/CbiB (COG1270; EC 6.3.1.10): PPA_RS02115 (WP_233486914.1, 304 aa)
- CobU, Adenosyl cobinamide kinase/adenosyl cobinamide phosphate guanylyltransferase (COG2087; EC 2.7.7.62;EC 2.7.1.156): PPA_RS02230 (WP_002518760.1, 556 aa)
- CobS, Cobalamin synthase CobS (adenosylcobinamide-GDP ribazoletransferase) (COG0368; EC 2.7.8.26): PPA_RS02235 (WP_002518761.1, 279 aa)
- SirB, Sirohydrochlorin ferrochelatase (COG2138; EC 4.99.1.3): PPA_RS02140 (WP_002513154.1, 422 aa), PPA_RS05375 (WP_002515028.1, 257 aa)
- CbiG, Cobalt-precorrin 5A hydrolase (COG2073; EC 3.7.1.12): PPA_RS02135 (WP_002531166.1, 856 aa)
- CobT, NaMN:DMB phosphoribosyltransferase (COG2038; EC 2.4.2.21): PPA_RS02230 (WP_002518760.1, 556 aa), PPA_RS04810 (WP_002515596.1, 588 aa)
Not found in this genome: CobT2 (COG4547), CobY (COG2266), CbiK (COG4822), CbiD (COG1903), CbiZ (COG1865)
